# Citrate cycle (TCA cycle) - Candidatus Pantoea soli
KEGG pathway pdis00020
Organism: Candidatus Pantoea soli (Prokaryotes > Bacteria > Enterobacteria > Pantoea)
Genes are placed on KEGG's reference pathway by orthology. The organism may not use every step.
Class: Metabolism > Carbohydrate metabolism

The citrate cycle (TCA cycle, Krebs cycle) is an important aerobic pathway for the final steps of the oxidation of carbohydrates and fatty acids. The cycle starts with acetyl-CoA, the activated form of acetate, derived from glycolysis and pyruvate oxidation for carbohydrates and from beta oxidation of fatty acids. The two-carbon acetyl group in acetyl-CoA is transferred to the four-carbon compound of oxaloacetate to form the six-carbon compound of citrate. In a series of reactions two carbons in citrate are oxidized to CO2 and the reaction pathway supplies NADH for use in the oxidative phosphorylation and other metabolic processes. The pathway also supplies important precursor metabolites including 2-oxoglutarate. At the end of the cycle the remaining four-carbon part is transformed back to oxaloacetate. According to the genome sequence data, many organisms seem to lack genes for the full cycle, but contain genes for specific segments.

## Citrate cycle (TCA cycle, Krebs cycle) (module M00009, complete in this genome)
1) Acetyl-CoA + Oxaloacetate <=> Citrate. Citrate + CoA <=> Acetyl-CoA + H2O + Oxaloacetate (R00351, EC 2.3.3.1). Catalysed by citrate synthase: D8B20_05320.
2) Citrate <=> Isocitrate. Citrate <=> cis-Aconitate + H2O (R01325, EC 4.2.1.3). Catalysed by aconitate hydratase: acnA (D8B20_09125); aconitate hydratase 2 / 2-methylisocitrate dehydratase: acnB (D8B20_03435). Then: Isocitrate <=> cis-Aconitate + H2O (R01900, EC 4.2.1.3). Catalysed by aconitate hydratase: acnA; aconitate hydratase 2 / 2-methylisocitrate dehydratase: acnB. Alternatively: Citrate <=> Isocitrate (R01324, EC 4.2.1.3). Catalysed by aconitate hydratase: acnA; aconitate hydratase 2 / 2-methylisocitrate dehydratase: acnB.
3) Isocitrate => 2-Oxoglutarate. Isocitrate + NADP+ <=> Oxalosuccinate + NADPH + H+ (R01899, EC 1.1.1.42). Catalysed by isocitrate dehydrogenase: D8B20_07130. Then: Oxalosuccinate <=> 2-Oxoglutarate + CO2 (R00268, EC 1.1.1.42). Catalysed by isocitrate dehydrogenase: D8B20_07130. Alternatively: Isocitrate + NADP+ <=> 2-Oxoglutarate + CO2 + NADPH + H+ (R00267, EC 1.1.1.42). Catalysed by isocitrate dehydrogenase: D8B20_07130.
4) 2-Oxoglutarate + Enzyme N6-(lipoyl)lysine => [Dihydrolipoyllysine-residue succinyltransferase] S-succinyldihydrolipoyllysine. 2-Oxoglutarate + Thiamin diphosphate <=> 3-Carboxy-1-hydroxypropyl-ThPP + CO2 (R00621, EC 1.2.4.2). Catalysed by 2-oxoglutarate dehydrogenase E1 component: sucA (D8B20_05345). Then: 3-Carboxy-1-hydroxypropyl-ThPP + Enzyme N6-(lipoyl)lysine <=> [Dihydrolipoyllysine-residue succinyltransferase] S-succinyldihydrolipoyllysine + Thiamin diphosphate (R03316, EC 1.2.4.2). Catalysed by 2-oxoglutarate dehydrogenase E1 component: sucA. Alternatively: 2-Oxoglutarate + Enzyme N6-(lipoyl)lysine <=> [Dihydrolipoyllysine-residue succinyltransferase] S-succinyldihydrolipoyllysine + CO2 (R01700, EC 1.2.4.2). Catalysed by 2-oxoglutarate dehydrogenase E1 component: sucA.
5) [Dihydrolipoyllysine-residue succinyltransferase] S-succinyldihydrolipoyllysine <=> Succinyl-CoA + Enzyme N6-(dihydrolipoyl)lysine. Succinyl-CoA + Enzyme N6-(dihydrolipoyl)lysine <=> CoA + [Dihydrolipoyllysine-residue succinyltransferase] S-succinyldihydrolipoyllysine (R02570, EC 2.3.1.61). Catalysed by 2-oxoglutarate dehydrogenase E2 component (dihydrolipoamide succinyltransferase): odhB (D8B20_05350).
6) Enzyme N6-(dihydrolipoyl)lysine <=> Enzyme N6-(lipoyl)lysine. Enzyme N6-(dihydrolipoyl)lysine + NAD+ <=> Enzyme N6-(lipoyl)lysine + NADH + H+ (R07618, EC 1.8.1.4). Catalysed by dihydrolipoyl dehydrogenase: lpdA (D8B20_03430).
7) Succinyl-CoA <=> Succinate. ATP + Succinate + CoA <=> ADP + Orthophosphate + Succinyl-CoA (R00405, EC 6.2.1.5). Catalysed by succinyl-CoA synthetase alpha subunit: sucD (D8B20_05360); succinyl-CoA synthetase beta subunit: D8B20_05355.
8) Succinate <=> Fumarate. Quinone + Succinate <=> Hydroquinone + Fumarate (R02164, EC 1.3.5.1). Catalysed by succinate dehydrogenase flavoprotein subunit: D8B20_05335; succinate dehydrogenase iron-sulfur subunit: D8B20_05340; succinate dehydrogenase cytochrome b subunit: D8B20_05325; succinate dehydrogenase membrane anchor subunit: D8B20_05330.
9) Fumarate <=> (S)-Malate. (S)-Malate <=> Fumarate + H2O (R01082, EC 4.2.1.2). Catalysed by fumarate hydratase, class I: D8B20_07260; fumarate hydratase, class II: fumC (D8B20_08045).
10) (S)-Malate => Oxaloacetate. (S)-Malate + NAD+ <=> Oxaloacetate + NADH + H+ (R00342, EC 1.1.1.37). Catalysed by malate dehydrogenase: D8B20_15425. Alternatively: (S)-Malate + Quinone <=> Oxaloacetate + Hydroquinone (R00361, EC 1.1.5.4). Catalysed by malate dehydrogenase (quinone): D8B20_16540, mqo (D8B20_18790).

## Pyruvate oxidation, pyruvate => acetyl-CoA (module M00307, complete in this genome)
1) Pyruvate + Thiamin diphosphate => 2-(alpha-Hydroxyethyl)thiamine diphosphate. Pyruvate + Thiamin diphosphate <=> 2-(alpha-Hydroxyethyl)thiamine diphosphate + CO2 (R00014, EC 1.2.4.1). Catalysed by pyruvate dehydrogenase E1 component: aceE (D8B20_03420).
2) 2-(alpha-Hydroxyethyl)thiamine diphosphate + Enzyme N6-(lipoyl)lysine <=> [Dihydrolipoyllysine-residue acetyltransferase] S-acetyldihydrolipoyllysine + Thiamin diphosphate (R03270, EC 1.2.4.1). Catalysed by pyruvate dehydrogenase E1 component: aceE.
3) [Dihydrolipoyllysine-residue acetyltransferase] S-acetyldihydrolipoyllysine <=> Acetyl-CoA + Enzyme N6-(dihydrolipoyl)lysine. Acetyl-CoA + Enzyme N6-(dihydrolipoyl)lysine <=> CoA + [Dihydrolipoyllysine-residue acetyltransferase] S-acetyldihydrolipoyllysine (R02569, EC 2.3.1.12). Catalysed by pyruvate dehydrogenase E2 component (dihydrolipoyllysine-residue acetyltransferase): D8B20_03425.
- Alternative to steps 1-3: Pyruvate => Acetyl-CoA. Pyruvate + CoA + NAD+ <=> Acetyl-CoA + CO2 + NADH + H+ (R00209, EC 1.2.1.104). Catalysed by pyruvate dehydrogenase E1 component: aceE; dihydrolipoyl dehydrogenase: lpdA; pyruvate dehydrogenase E2 component (dihydrolipoyllysine-residue acetyltransferase): D8B20_03425.
4) Enzyme N6-(dihydrolipoyl)lysine <=> Enzyme N6-(lipoyl)lysine. Reaction R07618 (lpdA), as in step 6 of module M00009.

## Further reactions
- Oxaloacetate => Phosphoenolpyruvate. ATP + Oxaloacetate <=> ADP + Phosphoenolpyruvate + CO2 (R00341, EC 4.1.1.49). Catalysed by phosphoenolpyruvate carboxykinase (ATP): pckA (D8B20_16100).

## Compounds on the reference map, across all species
Pyruvate; Acetyl-CoA; 2-Oxoglutarate; Oxaloacetate; Succinate; Thiamin diphosphate; Phosphoenolpyruvate; Succinyl-CoA; Fumarate; (S)-Malate; Citrate; Isocitrate; cis-Aconitate; 2-(alpha-Hydroxyethyl)thiamine diphosphate; Oxalosuccinate; 3-Carboxy-1-hydroxypropyl-ThPP; Enzyme N6-(lipoyl)lysine; Enzyme N6-(dihydrolipoyl)lysine; [Dihydrolipoyllysine-residue succinyltransferase] S-succinyldihydrolipoyllysine; [Dihydrolipoyllysine-residue acetyltransferase] S-acetyldihydrolipoyllysine

## Modules complete in this genome
- Citrate cycle, first carbon oxidation, oxaloacetate => 2-oxoglutarate (M00010)
- Citrate cycle, second carbon oxidation, 2-oxoglutarate => oxaloacetate (M00011)
- Gluconeogenesis, oxaloacetate => fructose-6P (M00003)
- Citrate cycle (TCA cycle, Krebs cycle) (M00009)
- Pyruvate oxidation, pyruvate => acetyl-CoA (M00307)

## Related pathways
- Glycolysis / Gluconeogenesis; Ascorbate and aldarate metabolism; Fatty acid biosynthesis; Fatty acid degradation; Oxidative phosphorylation; Arginine biosynthesis; Alanine, aspartate and glutamate metabolism; Valine, leucine and isoleucine degradation; Tyrosine metabolism; D-Amino acid metabolism; Glyoxylate and dicarboxylate metabolism
